MapMan bin: RNA processing > RNA surveillance > exosome complex
Species: Oryza sativa Kitaake
Database: MapMan bin assignment (PLAZA 5.0)
Identifier: 16.4.1
Parent bin: RNA processing > RNA surveillance
Child terms with annotated genes: RNA processing > RNA surveillance > exosome complex > EXO9 core complex (11); RNA processing > RNA surveillance > exosome complex > associated co-factor activities (19)

RNA processing > RNA surveillance > exosome complex > EXO9 core complex (11):
- OsKitaake01g268900
- OsKitaake01g430500
- OsKitaake02g203800
- OsKitaake02g382300
- OsKitaake03g411300
- OsKitaake03g419300
- OsKitaake04g198800
- OsKitaake08g012300
- OsKitaake09g020700
- OsKitaake11g113000
- OsKitaake12g103300

RNA processing > RNA surveillance > exosome complex > associated co-factor activities (19):
- OsKitaake10g181700
- OsKitaake03g045300
- OsKitaake01g011100
- OsKitaake06g163400
- OsKitaake10g110200
- OsKitaake11g052800
- OsKitaake05g168500
- OsKitaake05g263600
- OsKitaake12g095100
- OsKitaake06g226600
- OsKitaake04g309800
- OsKitaake04g246500
- OsKitaake01g419400
- OsKitaake07g159300
- OsKitaake01g049000
- OsKitaake11g222100
- OsKitaake01g275200
- OsKitaake02g048000
- OsKitaake03g025000
